NADH dehydrogenase in Dehalococcoides mccartyi 195

Genome GCF_000011905.1 (Chloroflexota); 13 of 15 orthologous groups present.

- NuoD, NADH:ubiquinone oxidoreductase 49 kD subunit (chain D) (COG0649; EC 7.1.1.2): DET_RS04825 (WP_010936630.1, 367 aa)
- NuoK, NADH:ubiquinone oxidoreductase subunit 11 or 4L (chain K) (COG0713; EC 7.1.1.2): DET_RS04845 (WP_010936634.1, 101 aa)
- NuoA, NADH:ubiquinone oxidoreductase subunit 3 (chain A) (COG0838; EC 7.1.1.2): DET_RS04805 (WP_010936627.1, 123 aa)
- NuoJ, NADH:ubiquinone oxidoreductase subunit 6 (chain J) (COG0839; EC 7.1.1.2): DET_RS04840 (WP_010936633.1, 160 aa)
- NuoC, NADH:ubiquinone oxidoreductase 27 kD subunit (chain C) (COG0852; EC 7.1.1.2): DET_RS04515 (WP_010936593.1, 461 aa), DET_RS04820 (WP_234943847.1, 128 aa)
- NuoH, NADH:ubiquinone oxidoreductase subunit 1 (chain H) (COG1005; EC 7.1.1.2): DET_RS04830 (WP_010936631.1, 353 aa)
- NuoN, NADH:ubiquinone oxidoreductase subunit 2 (chain N) (COG1007; EC 7.1.1.2): DET_RS04860 (WP_010936637.1, 481 aa)
- NuoM, NADH:ubiquinone oxidoreductase subunit 4 (chain M) (COG1008; EC 7.1.1.2): DET_RS04855 (WP_010936636.1, 497 aa)
- NuoL, Membrane H+-translocase/NADH:ubiquinone oxidoreductase subunit 5 (chain L)/Multisubunit Na+/H+ antiporter, MnhA subunit (COG1009; EC 7.1.1.2): DET_RS04485 (WP_010936587.1, 648 aa), DET_RS04850 (WP_010936635.1, 654 aa)
- NuoG, NADH dehydrogenase/NADH:ubiquinone oxidoreductase 75 kD subunit (chain G) (COG1034; EC 7.1.1.2): DET_RS03815 (WP_010936469.1, 222 aa), DET_RS04510 (WP_010936592.1, 197 aa)
- NuoI, Formate hydrogenlyase subunit 6/NADH:ubiquinone oxidoreductase 23 kD subunit (chain I) (COG1143; EC 7.1.1.2): DET_RS00555 (WP_010935894.1, 153 aa), DET_RS00720 (WP_041223296.1, 599 aa), DET_RS01095 (WP_010935994.1, 84 aa), DET_RS04525 (WP_010936595.1, 114 aa), DET_RS04835 (WP_041223371.1, 183 aa)
- NuoF, NADH:ubiquinone oxidoreductase, NADH-binding 51 kD subunit (chain F) (COG1894; EC 7.1.1.2): DET_RS00855 (WP_010935951.1, 417 aa), DET_RS03810 (WP_010936468.1, 623 aa), DET_RS04505 (WP_010936591.1, 640 aa)
- NuoE, NADH:ubiquinone oxidoreductase 24 kD subunit (chain E) (COG1905; EC 7.1.1.2): DET_RS00850 (WP_010935950.1, 155 aa), DET_RS02425 (WP_010936223.1, 154 aa), DET_RS03805 (WP_010936467.1, 159 aa), DET_RS04500 (WP_010936590.1, 161 aa)
Not found in this genome: NuoB (COG0377), NDUFA12 (COG3761)
